Target: Trub1
Organism: Mus musculus (translated from human by orthology)
Evidence: text mining, prediction, high-throughput screens or automatic expansion of pathway diagrams; not curated as such by hand
Identifier: Q8C0D0
Protein name: Pseudouridylate synthase TRUB1

Text-mined or predicted regulation:
Transcription factors without a cited paper, each regulates transcription of Trub1: Cebpa, E2f4, Ets1, Foxa1, Gata2, Gata3, Hnf4a, Mitf, Stat1, Tfap2c [PAZAR, DoRothEA confidence D]; Ctcf [ARACNe-GTEx, PAZAR, DoRothEA confidence D]; Elf1 [ENCODE-proximal]